Pathway: One carbon pool by folate - Plasmodium adleri
KEGG pathway plag00670
Organism: Plasmodium adleri (Eukaryotes > Protists > Alveolates > Apicomplexans)
Genes are placed on KEGG's reference pathway by orthology. The organism may not use every step.
Class: Metabolism > Metabolism of cofactors and vitamins

Methionine degradation (module M00035, partly present)
1) L-Methionine => S-Adenosyl-L-methionine. Orthophosphate + Diphosphate + S-Adenosyl-L-methionine <=> ATP + L-Methionine + H2O (R00177, EC 2.5.1.6). Catalysed by S-adenosylmethionine synthetase: PADL01_0921200 (39741742).
2) S-Adenosyl-L-methionine => S-Adenosyl-L-homocysteine. S-Adenosyl-L-methionine + DNA cytosine <=> S-Adenosyl-L-homocysteine + 5-Methylcytosine in DNA (R04858, EC 2.1.1.37). Catalysed by DNA (cytosine-5)-methyltransferase 1: PADL01_0725000 (39741176).
3) S-Adenosyl-L-homocysteine => L-Homocysteine. S-Adenosyl-L-homocysteine + H2O <=> Adenosine + L-Homocysteine (R00192, EC 3.13.2.1). Catalysed by adenosylhomocysteinase: PADL01_0519900 (39740514).
4) L-Serine + L-Homocysteine => L-Cystathionine. Reaction R01290. No gene is listed for this step.

Further reactions
  Tetrahydrofolate <=> 5,10-Methylenetetrahydrofolate. 5,10-Methylenetetrahydrofolate + Glycine + H2O <=> Tetrahydrofolate + L-Serine (R00945, EC 2.1.2.1). Catalysed by glycine hydroxymethyltransferase: PADL01_1236200 (39743070).
  Tetrahydrofolate <=> 5,10-Methylenetetrahydrofolate. [Protein]-S8-aminomethyldihydrolipoyllysine + Tetrahydrofolate <=> Dihydrolipoylprotein + 5,10-Methylenetetrahydrofolate + Ammonia (R04125, EC 2.1.2.10). Catalysed by glycine cleavage system T protein (aminomethyltransferase): PADL01_1364400 (39743891).
  5,10-Methylenetetrahydrofolate <=> Dihydrofolate. dUMP + 5,10-Methylenetetrahydrofolate <=> Dihydrofolate + dTMP (R02101, EC 2.1.1.45). Catalysed by dihydrofolate reductase / thymidylate synthase: PADL01_0416400 (39740250).
  Dihydrofolate <=> Tetrahydrofolate. Tetrahydrofolate + NAD+ <=> Dihydrofolate + NADH + H+ (R00936, EC 1.5.1.3). Catalysed by dihydrofolate reductase / thymidylate synthase: PADL01_0416400.
  Dihydrofolate <=> Tetrahydrofolate. Tetrahydrofolate + NADP+ <=> Dihydrofolate + NADPH + H+ (R00939, EC 1.5.1.3). Catalysed by dihydrofolate reductase / thymidylate synthase: PADL01_0416400.
  5,10-Methenyltetrahydrofolate => Folinic acid. Folinic acid <=> 5,10-Methenyltetrahydrofolate + H2O (R02300, EC 2.1.2.10). Catalysed by glycine cleavage system T protein (aminomethyltransferase): PADL01_1364400.
  Folate => Tetrahydrofolate. Tetrahydrofolate + 2 NAD+ <=> Folate + 2 NADH + 2 H+ (R00937, EC 1.5.1.3). Catalysed by dihydrofolate reductase / thymidylate synthase: PADL01_0416400.
  Folate => Tetrahydrofolate. Tetrahydrofolate + 2 NADP+ <=> Folate + 2 NADPH + 2 H+ (R00940, EC 1.5.1.3). Catalysed by dihydrofolate reductase / thymidylate synthase: PADL01_0416400.
  Folate <=> Dihydrofolate. Dihydrofolate + NAD+ <=> Folate + NADH + H+ (R02235, EC 1.5.1.3). Catalysed by dihydrofolate reductase / thymidylate synthase: PADL01_0416400.
  Folate <=> Dihydrofolate. Dihydrofolate + NADP+ <=> Folate + NADPH + H+ (R02236, EC 1.5.1.3). Catalysed by dihydrofolate reductase / thymidylate synthase: PADL01_0416400.

Other genes on the map
  PADL01_0815100 (39741372): dihydrolipoyl dehydrogenase [K00382; EC 1.8.1.4]
  PADL01_1232900 (39743037): dihydrolipoyl dehydrogenase [K00382; EC 1.8.1.4]
  PADL01_1131200 (39742557): glycine cleavage system H protein [K02437]
